Organism: Phocaeicola sartorii. Proteins placed by automatic annotation (unreviewed entries).

Sub-pathway: glycerone phosphate from L-rhamnose
Step 1 of 3: L-rhamnose isomerase (EC 5.3.1.14). Genes: rhaA (C802_00940, R9IK39)
  L-rhamnopyranose = L-rhamnulose [RHEA:23160]

Pathway: L-rhamnose degradation (carbohydrate degradation) in Phocaeicola sartorii.
